MapMan bin: Lipid metabolism > fatty acid biosynthesis > citrate shuttle
Species: Gossypium hirsutum
Database: MapMan bin assignment (PLAZA 5.0)
Identifier: 5.1.1
Parent bin: Lipid metabolism > fatty acid biosynthesis
Child terms with annotated genes: Lipid metabolism > fatty acid biosynthesis > citrate shuttle > mitochondrial dicarboxylate transporter (4); Lipid metabolism > fatty acid biosynthesis > citrate shuttle > ATP-dependent citrate lyase heterodimer (12); Lipid metabolism > fatty acid biosynthesis > citrate shuttle > cytosolic NAD-dependent malate dehydrogenase (7); Lipid metabolism > fatty acid biosynthesis > citrate shuttle > cytosolic NADP-dependent malic enzyme (12); Lipid metabolism > fatty acid biosynthesis > citrate shuttle > MPC pyruvate carrier complex (13)

Lipid metabolism > fatty acid biosynthesis > citrate shuttle > mitochondrial dicarboxylate transporter (4):
- Gohir.A03G021532
- Gohir.A08G010800
- Gohir.D03G148700
- Gohir.D08G021100

Lipid metabolism > fatty acid biosynthesis > citrate shuttle > ATP-dependent citrate lyase heterodimer (12):
Gohir.D12G148600 Gohir.D10G178901 Gohir.D01G023541 Gohir.D09G227800 Gohir.A11G275100 Gohir.D10G178801 Gohir.D11G285500 Gohir.A12G143900 Gohir.A01G034500 Gohir.D04G179200 Gohir.A04G136100 Gohir.A10G172400

Lipid metabolism > fatty acid biosynthesis > citrate shuttle > cytosolic NAD-dependent malate dehydrogenase (7):
- Gohir.A02G039400
- Gohir.A09G204100
- Gohir.A10G111200
- Gohir.A12G096100
- Gohir.D02G045500
- Gohir.D09G197900
- Gohir.D12G098800

Lipid metabolism > fatty acid biosynthesis > citrate shuttle > cytosolic NADP-dependent malic enzyme (12):
Gohir.A02G117500, Gohir.A05G045600, Gohir.A06G091800, Gohir.A07G008400, Gohir.A07G022245, Gohir.A10G065700, Gohir.D03G058000, Gohir.D05G047300, Gohir.D06G091100, Gohir.D07G008800, Gohir.D07G025100, Gohir.D10G067100

Lipid metabolism > fatty acid biosynthesis > citrate shuttle > MPC pyruvate carrier complex (13):
Gohir.A06G152800 Gohir.A07G052600 Gohir.A08G050200 Gohir.A09G246300 Gohir.A10G009800 Gohir.A11G064600 Gohir.D06G159200 Gohir.D07G057000 Gohir.D08G060100 Gohir.D09G246900 Gohir.D10G009500 Gohir.D11G068900 Gohir.D13G181600
